Urate degradation in Panthera leo

Class: Purine metabolism. Proteins placed by automatic annotation (unreviewed entries).

Sub-pathway: (S)-allantoin from urate
Step 1 of 3: factor independent urate hydroxylase (EC 1.7.3.3). Genes: ENSPLOG00000005767.1 (A0A8C8WR02)
  urate + O2 + H2O = 5-hydroxyisourate + H2O2 [RHEA:21368]
Step 3 of 3: 2-oxo-4-hydroxy-4-carboxy-5-ureidoimidazoline decarboxylase (EC 4.1.1.97). Genes: URAD (A0A8C8Y5U9)
  5-hydroxy-2-oxo-4-ureido-2,5-dihydro-1H-imidazole-5-carboxylate + H(+) = (S)-allantoin + CO2 [RHEA:26301]
